Organism: Cercospora zeae-maydis SCOH1-5. Proteins placed by automatic annotation (unreviewed entries).

Sub-pathway: L-glutamate 5-semialdehyde from L-glutamate
Step 2 of 2: glutamate-5-semialdehyde dehydrogenase (EC 1.2.1.41). Genes: CERZMDRAFT_115758 (A0A6A6EYB8)
  L-glutamate 5-semialdehyde + phosphate + NADP(+) = L-glutamyl 5-phosphate + NADPH + H(+) [RHEA:19541]

Sub-pathway: L-glutamate 5-semialdehyde from L-ornithine
Step 1 of 1: ornithine aminotransferase (EC 2.6.1.13). Genes: CERZMDRAFT_111764 (A0A6A6FH19)
  a 2-oxocarboxylate + L-ornithine = L-glutamate 5-semialdehyde + an L-alpha-amino acid [RHEA:13877]

Sub-pathway: L-proline from L-glutamate 5-semialdehyde
Step 1 of 1: pyrroline-5-carboxylate reductase (EC 1.5.1.2). Genes: CERZMDRAFT_105653 (A0A6A6FIY1)
  L-proline + NADP(+) = (S)-1-pyrroline-5-carboxylate + NADPH + 2 H(+) [RHEA:14109]

Pathway: L-proline biosynthesis (amino-acid biosynthesis) in Cercospora zeae-maydis SCOH1-5.
